RNA processing > pre-mRNA splicing > U12-type-intron-specific minor spliceosome > U11/U12 small nuclear ribonucleoprotein particle (snRNP) > protein factor (U11/U12-20K)
Malus domestica, MapMan bin assignment (PLAZA 5.0)

Identifier: 16.2.4.2.1
Parent bin: RNA processing > pre-mRNA splicing > U12-type-intron-specific minor spliceosome > U11/U12 small nuclear ribonucleoprotein particle (snRNP)

Genes assigned to this bin (1):
- MD12G1202300
